Oxidative phosphorylation - Citrobacter pasteurii
KEGG pathway cpar00190
Organism: Citrobacter pasteurii (Prokaryotes > Bacteria > Enterobacteria > Citrobacter)
Derived from the reference map by orthology, which does not show that the pathway is active here.
Class: Metabolism > Energy metabolism

[Reactions]
* Succinate + Quinone => Fumarate + Hydroquinone. Quinone + Succinate <=> Hydroquinone + Fumarate (R02164, EC 1.3.5.1). Catalysed by succinate dehydrogenase flavoprotein subunit: CUC49_03325; succinate dehydrogenase iron-sulfur subunit: sdhB (CUC49_03330); succinate dehydrogenase cytochrome b subunit: sdhC (CUC49_03315); succinate dehydrogenase membrane anchor subunit: sdhD (CUC49_03320); succinate dehydrogenase flavoprotein subunit: CUC49_21615; succinate dehydrogenase iron-sulfur subunit: CUC49_21610; succinate dehydrogenase subunit C: CUC49_21605; succinate dehydrogenase subunit D: CUC49_21600.
* Ubiquinone + NADH + H+ => Ubiquinol + NAD+. Ubiquinone + NADH + H+ + 4 H+ <=> Ubiquinol + NAD+ + 4 H+ (R11945, EC 7.1.1.2). Catalysed by NADH-quinone oxidoreductase subunit A: nuoA (CUC49_11935); NADH-quinone oxidoreductase subunit B: CUC49_11930; NADH-quinone oxidoreductase subunit E: CUC49_11920; NADH-quinone oxidoreductase subunit F: CUC49_11915; NADH-quinone oxidoreductase subunit G: CUC49_11910; NADH-quinone oxidoreductase subunit H: CUC49_11905; NADH-quinone oxidoreductase subunit I: CUC49_11900; NADH-quinone oxidoreductase subunit J: CUC49_11895; NADH-quinone oxidoreductase subunit K: CUC49_11890; NADH-quinone oxidoreductase subunit L: CUC49_11885; NADH-quinone oxidoreductase subunit M: CUC49_11880; NADH-quinone oxidoreductase subunit N: CUC49_11875; NADH-quinone oxidoreductase subunit C/D: CUC49_11925.

[Other genes on the map]
* CUC49_05815: FAD-dependent oxidoreductase [K03885; EC 1.6.5.9]
* CUC49_18095: FAD-dependent oxidoreductase [K03885; EC 1.6.5.9]
* petA (CUC49_09235): ubiquinol-cytochrome c reductase iron-sulfur subunit [K00411; EC 7.1.1.8]
* CUC49_09240: cytochrome b [K00412]
* CUC49_09245: cytochrome c1 [K00413]
* CUC49_01900: protoheme IX farnesyltransferase [K02257; EC 2.5.1.141]
* CUC49_01905: cytochrome o ubiquinol oxidase subunit IV [K02300]
* CUC49_01910: cytochrome o ubiquinol oxidase subunit III [K02299]
* CUC49_01915: cytochrome o ubiquinol oxidase subunit I [K02298; EC 7.1.1.3]
* CUC49_01920: cytochrome o ubiquinol oxidase subunit II [K02297; EC 7.1.1.3]
* CUC49_03420: cytochrome d terminal oxidase subunit 1 [K00425; EC 7.1.1.7]
* CUC49_08235: cytochrome ubiquinol oxidase subunit I [K00425; EC 7.1.1.7]
* cydB (CUC49_03425): cytochrome d ubiquinol oxidase subunit II [K00426; EC 7.1.1.7]
* cydB (CUC49_08240): cytochrome d ubiquinol oxidase subunit II [K00426; EC 7.1.1.7]
* CUC49_03430: cytochrome bd-I oxidase subunit CydX [K00424; EC 7.1.1.7]
* atpA (CUC49_19290): F0F1 ATP synthase subunit alpha [K02111; EC 7.1.2.2, 7.2.2.1]
* atpD (CUC49_19280): F0F1 ATP synthase subunit beta [K02112; EC 7.1.2.2, 7.2.2.1]
* CUC49_19285: F0F1 ATP synthase subunit gamma [K02115]
* CUC49_19295: F0F1 ATP synthase subunit delta [K02113]
* atpC (CUC49_19275): F0F1 ATP synthase subunit epsilon [K02114]
* CUC49_19310: F0F1 ATP synthase subunit A [K02108]
* CUC49_19300: ATP synthase subunit B [K02109]
* CUC49_19305: ATP synthase subunit C [K02110]
* CUC49_07955: pyrophosphatase [K01507; EC 3.6.1.1]
* CUC49_21975: inorganic diphosphatase [K01507; EC 3.6.1.1]
* CUC49_08330: manganese-dependent inorganic pyrophosphatase [K15986; EC 3.6.1.1]
* ppk1 (CUC49_12795): polyphosphate kinase 1 [K00937; EC 2.7.4.1]

[Modules complete in this genome]
* Fumarate reductase, prokaryotes (M00150)
* Cytochrome bd ubiquinol oxidase (M00153)
* NADH:quinone oxidoreductase, prokaryotes (M00144)
* Succinate dehydrogenase, prokaryotes (M00149)
* Cytochrome bc1 complex respiratory unit (M00151)
* Cytochrome o ubiquinol oxidase (M00417)
* F-type ATPase, prokaryotes and chloroplasts (M00157)
